Clusters of the STRING functional association network
Organism: Rosa chinensis

Mixed, incl. Mitotic sister chromatid segregation, and Mitotic spindle organization: A0A2P6P5R3, A0A2P6P7B4, A0A2P6PD59, A0A2P6PD86, A0A2P6PDM3, A0A2P6PDN4, A0A2P6PEC8, A0A2P6PGX4, A0A2P6PGY8, A0A2P6PH26, A0A2P6PJV8, A0A2P6PPF9, A0A2P6PX23, A0A2P6PXC7, A0A2P6PYJ7, A0A2P6Q437, A0A2P6Q467, A0A2P6QCN6, A0A2P6QE11, A0A2P6QI40, A0A2P6QKK7, A0A2P6QKS8, A0A2P6QR38, A0A2P6QUJ6, A0A2P6QYE8, A0A2P6QYI0, A0A2P6QYK1, A0A2P6QZU9, A0A2P6QZV4, A0A2P6QZY5, A0A2P6R0S0, A0A2P6R7D0, A0A2P6RC60, A0A2P6RG80, A0A2P6RGW3, A0A2P6RQ41, A0A2P6RQD7, A0A2P6RTH0, A0A2P6RWV0, A0A2P6RWV5, A0A2P6RWX1, A0A2P6S226, A0A2P6S3F4, A0A2P6SCN1, A0A2P6SG40, A0A2P6SG68, A0A2P6SMB0, A0A2P6SMG4
Mixed, incl. Mitotic sister chromatid segregation, and Peptidase family C50: A0A2P6P5R3, A0A2P6PD59, A0A2P6PD86, A0A2P6PDM3, A0A2P6PDN4, A0A2P6PEC8, A0A2P6PGX4, A0A2P6PH26, A0A2P6PPF9, A0A2P6PX23, A0A2P6PYJ7, A0A2P6Q437, A0A2P6Q467, A0A2P6QCN6, A0A2P6QE11, A0A2P6QI40, A0A2P6QKK7, A0A2P6QKS8, A0A2P6QR38, A0A2P6QYE8, A0A2P6QYI0, A0A2P6QYK1, A0A2P6QZU9, A0A2P6QZV4, A0A2P6QZY5, A0A2P6R0S0, A0A2P6R7D0, A0A2P6RC60, A0A2P6RG80, A0A2P6RGW3, A0A2P6RQ41, A0A2P6RQD7, A0A2P6RTH0, A0A2P6RWV0, A0A2P6RWV5, A0A2P6RWX1, A0A2P6S226, A0A2P6S3F4, A0A2P6SCN1, A0A2P6SG68, A0A2P6SMB0, A0A2P6SMG4
Mixed, incl. Mitotic sister chromatid segregation, and Peptidase family C50: A0A2P6P5R3, A0A2P6PD59, A0A2P6PD86, A0A2P6PDM3, A0A2P6PDN4, A0A2P6PEC8, A0A2P6PPF9, A0A2P6PX23, A0A2P6PYJ7, A0A2P6Q437, A0A2P6Q467, A0A2P6QCN6, A0A2P6QE11, A0A2P6QI40, A0A2P6QKK7, A0A2P6QR38, A0A2P6QYE8, A0A2P6QYI0, A0A2P6QYK1, A0A2P6QZU9, A0A2P6QZV4, A0A2P6QZY5, A0A2P6R0S0, A0A2P6R7D0, A0A2P6RC60, A0A2P6RG80, A0A2P6RQ41, A0A2P6RQD7, A0A2P6RTH0, A0A2P6RWV0, A0A2P6RWV5, A0A2P6RWX1, A0A2P6S226, A0A2P6S3F4, A0A2P6SCN1, A0A2P6SG68, A0A2P6SMB0
Mixed, incl. NMS complex, and Chromosome passenger complex: A0A2P6P5R3, A0A2P6PD59, A0A2P6PD86, A0A2P6PPF9, A0A2P6PX23, A0A2P6QE11, A0A2P6QI40, A0A2P6QKK7, A0A2P6QR38, A0A2P6QYI0, A0A2P6QZU9, A0A2P6QZV4, A0A2P6QZY5, A0A2P6R0S0, A0A2P6RC60, A0A2P6RG80, A0A2P6RQ41, A0A2P6RWV0, A0A2P6SCN1, A0A2P6SG68
Mixed, incl. NMS complex, and Histone H3-S28 phosphorylation: A0A2P6P5R3, A0A2P6PD59, A0A2P6PD86, A0A2P6PPF9, A0A2P6PX23, A0A2P6QE11, A0A2P6QI40, A0A2P6QR38, A0A2P6QYI0, A0A2P6QZV4, A0A2P6R0S0, A0A2P6RC60, A0A2P6RG80, A0A2P6SCN1, A0A2P6SG68
Mixed, incl. NMS complex, and Histone H3-S28 phosphorylation: A0A2P6P5R3, A0A2P6PD59, A0A2P6PPF9, A0A2P6PX23, A0A2P6QE11, A0A2P6QI40, A0A2P6QR38, A0A2P6R0S0, A0A2P6RG80, A0A2P6SCN1
NMS complex, and Meiotic cell cycle checkpoint signaling: A0A2P6P5R3, A0A2P6PD59, A0A2P6PX23, A0A2P6QE11, A0A2P6RG80
Mitotic chromosome condensation, and Condensin complex: A0A2P6PDM3, A0A2P6PEC8, A0A2P6PYJ7, A0A2P6Q437, A0A2P6Q467, A0A2P6QCN6, A0A2P6QYE8, A0A2P6QYK1, A0A2P6RTH0, A0A2P6RWV5, A0A2P6RWX1, A0A2P6S226, A0A2P6SMB0
Condensin complex, and Mitotic chromosome condensation: A0A2P6PEC8, A0A2P6Q437, A0A2P6QCN6, A0A2P6QYE8, A0A2P6QYK1, A0A2P6RTH0, A0A2P6RWX1, A0A2P6SMB0
Kinesin motor, catalytic domain. ATPase., and CH domain superfamily: A0A2P6P3E3, A0A2P6PQ24, A0A2P6PX18, A0A2P6Q0N5, A0A2P6Q930, A0A2P6QD24, A0A2P6QJE1, A0A2P6QR65, A0A2P6R0F3, A0A2P6RA20, A0A2P6RA92, A0A2P6RL84
Mixed, incl. Kinesin-like protein KIF11-like, and Kinesin-like protein KIF15/KIN-12: A0A2P6P3E3, A0A2P6PQ24, A0A2P6PX18, A0A2P6Q930, A0A2P6QD24, A0A2P6RA92
Cytosolic small ribosomal subunit: A0A2P6P2J3, A0A2P6P3S1, A0A2P6P6N3, A0A2P6PDY1, A0A2P6PLB1, A0A2P6PPC8, A0A2P6PTR2, A0A2P6PU16, A0A2P6PVX1, A0A2P6PWT9, A0A2P6Q0T9, A0A2P6Q1I6, A0A2P6QCZ7, A0A2P6QDY3, A0A2P6QHU3, A0A2P6QKR5, A0A2P6QPG4, A0A2P6QQ80, A0A2P6QTC6, A0A2P6QVU2, A0A2P6QX04, A0A2P6QYG2, A0A2P6QYJ6, A0A2P6R5U1, A0A2P6R653, A0A2P6R675, A0A2P6RAU4, A0A2P6RCA6, A0A2P6REZ4, A0A2P6REZ6, A0A2P6RFZ2, A0A2P6RGI9, A0A2P6RIH7, A0A2P6RZ14, A0A2P6S4N8, A0A2P6S5E9, A0A2P6S9P7, A0A2P6SDZ0, A0A2P6SFY4, A0A2P6SIW8, A0A2P6SLQ4, A0A2P6SMH0
Mixed, incl. Microtubule sliding, and CH domain superfamily: A0A2P6Q0N5, A0A2P6QJE1, A0A2P6QR65, A0A2P6R0F3, A0A2P6RA20, A0A2P6RL84
Cytosolic small ribosomal subunit: A0A2P6P3S1, A0A2P6P6N3, A0A2P6PPC8, A0A2P6PTR2, A0A2P6PVX1, A0A2P6Q0T9, A0A2P6QCZ7, A0A2P6QKR5, A0A2P6QQ80, A0A2P6QVU2, A0A2P6QYJ6, A0A2P6R653, A0A2P6RAU4, A0A2P6RCA6, A0A2P6REZ6, A0A2P6RIH7, A0A2P6RZ14, A0A2P6S4N8, A0A2P6S9P7, A0A2P6SDZ0
Mixed, incl. Chromosome passenger complex, and PIR2-like, helical domain: A0A2P6P8H2, A0A2P6P9X8, A0A2P6Q069, A0A2P6QAK0, A0A2P6QY04, A0A2P6QZS9, A0A2P6R4R3, A0A2P6RTK3, A0A2P6RTM0, A0A2P6S0N4, A0A2P6S5R0
PIR2-like, helical domain, and Chromosome passenger complex: A0A2P6P8H2, A0A2P6P9X8, A0A2P6Q069, A0A2P6QY04, A0A2P6QZS9, A0A2P6S0N4
Negative regulation of microtubule depolymerization, and NudC family: A0A2P6PKZ6, A0A2P6RRM9, A0A2P6SBB8, A0A2P6SBE0, A0A2P6SBF7, A0A2P6SP16
Cytosolic small ribosomal subunit: A0A2P6P3S1, A0A2P6P6N3, A0A2P6PPC8, A0A2P6PVX1, A0A2P6Q0T9, A0A2P6QKR5, A0A2P6QQ80, A0A2P6QVU2, A0A2P6QYJ6, A0A2P6R653, A0A2P6REZ6, A0A2P6RIH7, A0A2P6RZ14, A0A2P6S9P7, A0A2P6SDZ0
Mixed, incl. Plus-end-directed microtubule motor activity, and Calponin homology domain: A0A2P6P3X4, A0A2P6P5A4, A0A2P6P5V9, A0A2P6P6W5, A0A2P6P703, A0A2P6P7M6, A0A2P6P7W7, A0A2P6PVF0, A0A2P6PWX3, A0A2P6Q3T1, A0A2P6QBQ2, A0A2P6QIQ7, A0A2P6QLF5, A0A2P6QLF9, A0A2P6QLT7, A0A2P6QLV1, A0A2P6QNR3, A0A2P6QQD7, A0A2P6QQF7, A0A2P6R0Q3, A0A2P6R6Q1, A0A2P6R6V4, A0A2P6R7C9, A0A2P6R7D5, A0A2P6RDM1, A0A2P6REF2, A0A2P6RFP8, A0A2P6RG79, A0A2P6RJ26, A0A2P6RPJ2, A0A2P6RQV6, A0A2P6RUJ7, A0A2P6S5F2, A0A2P6SF47, A0A2P6SFI6, A0A2P6SFJ8, A0A2P6SFJ9, A0A2P6SFL3, A0A2P6SG69, A0A2P6SIN6, A0A2P6SJ82, A0A2P6SP72
Mixed, incl. Plus-end-directed microtubule motor activity, and MalT-like TPR region: A0A2P6P3X4, A0A2P6P5V9, A0A2P6P7M6, A0A2P6P7W7, A0A2P6PVF0, A0A2P6QLF5, A0A2P6QLV1, A0A2P6QNR3, A0A2P6QQD7, A0A2P6QQF7, A0A2P6R6Q1, A0A2P6R7D5, A0A2P6RFP8, A0A2P6RG79, A0A2P6RPJ2, A0A2P6RUJ7, A0A2P6S5F2, A0A2P6SF47, A0A2P6SFI6, A0A2P6SFJ8, A0A2P6SFL3, A0A2P6SG69, A0A2P6SIN6, A0A2P6SJ82, A0A2P6SP72
Plus-end-directed microtubule motor activity, and MalT-like TPR region: A0A2P6P3X4, A0A2P6P7M6, A0A2P6P7W7, A0A2P6PVF0, A0A2P6QLF5, A0A2P6QNR3, A0A2P6R6Q1, A0A2P6R7D5, A0A2P6RFP8, A0A2P6RG79, A0A2P6RPJ2, A0A2P6RUJ7, A0A2P6S5F2, A0A2P6SF47, A0A2P6SFJ8, A0A2P6SG69, A0A2P6SIN6, A0A2P6SJ82, A0A2P6SP72
Plus-end-directed microtubule motor activity, and MalT-like TPR region: A0A2P6P3X4, A0A2P6P7M6, A0A2P6P7W7, A0A2P6PVF0, A0A2P6R6Q1, A0A2P6RFP8, A0A2P6RG79, A0A2P6RUJ7, A0A2P6S5F2, A0A2P6SFJ8, A0A2P6SG69, A0A2P6SIN6, A0A2P6SJ82, A0A2P6SP72
Mixed, incl. Kinesin motor domain, and Tetratricopeptide repeat: A0A2P6P7W7, A0A2P6PVF0, A0A2P6RFP8, A0A2P6RG79, A0A2P6S5F2
MalT-like TPR region, and Plus-end-directed microtubule motor activity: A0A2P6R6Q1, A0A2P6SG69, A0A2P6SIN6, A0A2P6SJ82, A0A2P6SP72
Cytosolic small ribosomal subunit: A0A2P6P3S1, A0A2P6P6N3, A0A2P6PPC8, A0A2P6PVX1, A0A2P6Q0T9, A0A2P6QQ80, A0A2P6QYJ6, A0A2P6R653, A0A2P6RZ14, A0A2P6SDZ0
Mixed, incl. Spindle pole body-associated protein Vik1/Cik1, microtubule binding domain, and Regulation of leaf formation: A0A2P6P5A4, A0A2P6P6W5, A0A2P6P703, A0A2P6PWX3, A0A2P6Q3T1, A0A2P6QBQ2, A0A2P6QIQ7, A0A2P6QLF9, A0A2P6R0Q3, A0A2P6R7C9, A0A2P6RDM1, A0A2P6RQV6
Mixed, incl. Spindle pole body-associated protein Vik1/Cik1, microtubule binding domain, and Regulation of leaf formation: A0A2P6P5A4, A0A2P6PWX3, A0A2P6QIQ7, A0A2P6QLF9, A0A2P6R0Q3, A0A2P6R7C9, A0A2P6RDM1
Mixed, incl. TPR repeat-containing thioredoxin TTL1-4, and Spindle pole body-associated protein Vik1/Cik1, microtubule binding domain: A0A2P6P6W5, A0A2P6P703, A0A2P6Q3T1, A0A2P6QBQ2, A0A2P6RQV6
Microtubule-associated kinase-like protein RUNKEL, and Domain of unknown function (DUF3490): A0A2P6P3W4, A0A2P6PYZ4, A0A2P6QXY1, A0A2P6QY39, A0A2P6RDC9, A0A2P6SPS4
Mixed, incl. S25 ribosomal protein, and Ribosomal protein S14/S29: A0A2P6PPC8, A0A2P6Q0T9, A0A2P6QQ80, A0A2P6RZ14, A0A2P6SDZ0
Transcription export complex 2, and This family contains the breast cancer tumour suppressor BRCA2-interacting protein DSS1 and its homologue SEM1, both of which are short acidic proteins. DSS1 has been shown to be a conserved component of the Rae1 mediated mRNA export pathway in ...: A0A2P6P3E1, A0A2P6P5X2, A0A2P6P993, A0A2P6P9E1, A0A2P6PFH8, A0A2P6Q3D7, A0A2P6QXN9, A0A2P6REV8, A0A2P6RK70, A0A2P6S599, A0A2P6SB25, A0A2P6SJW7
Csn12 family, and SAC3/GANP/THP3, conserved domain: A0A2P6P993, A0A2P6QXN9, A0A2P6RK70, A0A2P6S599, A0A2P6SJW7
Polymerase switching, and 5-flap endonuclease activity: A0A2P6P5C6, A0A2P6P683, A0A2P6P7A9, A0A2P6PC55, A0A2P6PCD3, A0A2P6PFU2, A0A2P6PT07, A0A2P6PX74, A0A2P6PXD3, A0A2P6PXF2, A0A2P6Q4Y9, A0A2P6QFC1, A0A2P6QG92, A0A2P6QJK6, A0A2P6QKW5, A0A2P6QL44, A0A2P6QL45, A0A2P6QNW0, A0A2P6QNW1, A0A2P6QRC9, A0A2P6QTE5, A0A2P6QX19, A0A2P6R139, A0A2P6R747, FEN1, A0A2P6RGU8, A0A2P6RGW4, A0A2P6RGW5, A0A2P6RGX7, A0A2P6RHE2, A0A2P6RLS0, A0A2P6RMA4, A0A2P6RVY9, A0A2P6RYY2, A0A2P6SDN3, A0A2P6SE29, A0A2P6SE64, A0A2P6SE72, A0A2P6SGH6, A0A2P6SGW8, A0A2P6SGX8, A0A2P6SGZ6, A0A2P6SJW3, A0A2P6SN28
Mixed, incl. DNA replication factor C complex, and PCNA complex: A0A2P6P7A9, A0A2P6PC55, A0A2P6PCD3, A0A2P6PFU2, A0A2P6PT07, A0A2P6PX74, A0A2P6PXD3, A0A2P6PXF2, A0A2P6QFC1, A0A2P6QJK6, A0A2P6QKW5, A0A2P6QL44, A0A2P6QL45, A0A2P6QTE5, A0A2P6R139, A0A2P6R747, FEN1, A0A2P6RGW4, A0A2P6RGW5, A0A2P6RGX7, A0A2P6RHE2, A0A2P6RLS0, A0A2P6RMA4, A0A2P6RVY9, A0A2P6SDN3, A0A2P6SE29, A0A2P6SE72, A0A2P6SGH6, A0A2P6SGW8, A0A2P6SGZ6, A0A2P6SJW3
Mixed, incl. DNA polymerase III, clamp loader complex, gamma/delta/delta subunit, C-terminal, and Checkpoint clamp complex: A0A2P6P7A9, A0A2P6PCD3, A0A2P6PT07, A0A2P6PXD3, A0A2P6PXF2, A0A2P6QFC1, A0A2P6QL44, A0A2P6QL45, A0A2P6QTE5, A0A2P6R747, A0A2P6RHE2, A0A2P6RLS0, A0A2P6RMA4, A0A2P6RVY9, A0A2P6SE72, A0A2P6SGH6
DNA polymerase III, clamp loader complex, gamma/delta/delta subunit, C-terminal, and Checkpoint clamp complex: A0A2P6P7A9, A0A2P6PCD3, A0A2P6PXD3, A0A2P6PXF2, A0A2P6QFC1, A0A2P6R747, A0A2P6RHE2, A0A2P6RLS0, A0A2P6RMA4, A0A2P6RVY9
Checkpoint clamp complex, and Checkpoint protein Rad17/Rad24: A0A2P6PXD3, A0A2P6R747, A0A2P6RHE2, A0A2P6RLS0, A0A2P6RVY9
Mixed, incl. This DNA-binding domain is found in the RecQ helicase among others and has a helix-turn-helix structure. The RQC domain, found only in RecQ family enzymes, is a high affinity G4 DNA binding domain PUBMED:16530788., and AAA domain: A0A2P6PT07, A0A2P6QL44, A0A2P6QL45, A0A2P6QTE5, A0A2P6SE72, A0A2P6SGH6
Mixed, incl. PCNA complex, and DNA replication factor C complex: A0A2P6PC55, A0A2P6PFU2, A0A2P6PX74, A0A2P6QJK6, A0A2P6QKW5, A0A2P6R139, FEN1, A0A2P6RGW4, A0A2P6RGW5, A0A2P6RGX7, A0A2P6SDN3, A0A2P6SE29, A0A2P6SGW8, A0A2P6SGZ6, A0A2P6SJW3
Mixed, incl. Proliferating cell nuclear antigen, PCNA, N-terminal, and Checkpoint protein Rad17/Rad24: A0A2P6PC55, A0A2P6PX74, A0A2P6QJK6, A0A2P6QKW5, A0A2P6R139, FEN1, A0A2P6RGW4, A0A2P6SDN3, A0A2P6SGW8, A0A2P6SJW3
